Tetrahydrofolate biosynthesis in Sphingomonas desiccabilis

Class: Cofactor biosynthesis. Proteins placed by automatic annotation (unreviewed entries).

Sub-pathway: 7,8-dihydrofolate from 2-amino-4-hydroxy-6-hydroxymethyl-7,8-dihydropteridine diphosphate and 4-aminobenzoate
Step 2 of 2: tetrahydrofolate synthase (EC 6.3.2.17); dihydrofolate synthase (EC 6.3.2.12). Genes: EO081_05040 (A0A4Q2IX17)
  (6S)-5,6,7,8-tetrahydrofolyl-(gamma-L-Glu)(n) + L-glutamate + ATP = (6S)-5,6,7,8-tetrahydrofolyl-(gamma-L-Glu)(n+1) + ADP + phosphate + H(+) [RHEA:10580]
  7,8-dihydropteroate + L-glutamate + ATP = 7,8-dihydrofolate + ADP + phosphate + H(+) [RHEA:23584]
  (6R)-5,10-methylenetetrahydrofolyl-(gamma-L-Glu)(n) + L-glutamate + ATP = (6R)-5,10-methylenetetrahydrofolyl-(gamma-L-Glu)(n+1) + ADP + phosphate + H(+) [RHEA:51912]
  10-formyltetrahydrofolyl-(gamma-L-Glu)(n) + L-glutamate + ATP = 10-formyltetrahydrofolyl-(gamma-L-Glu)(n+1) + ADP + phosphate + H(+) [RHEA:51904]

Sub-pathway: 5,6,7,8-tetrahydrofolate from 7,8-dihydrofolate
Step 1 of 1: dihydrofolate reductase (EC 1.5.1.3). Genes: EO081_08985 (A0A4Q2IPB6)
  (6S)-5,6,7,8-tetrahydrofolate + NADP(+) = 7,8-dihydrofolate + NADPH + H(+) [RHEA:15009]

Not placed at a step:
Other members. Genes: folK (EO081_09870, A0A4Q2ITM9)
